# A0A3L6FZ42
Organism: Zea mays

Ligands in cell-cell communication lists:
1. A0A1D6JMY2: listed by PlantPhoneDB; from orthologs
2. A0A1D6JQD6: listed by PlantPhoneDB; from orthologs
3. A0A1D6LII9: listed by PlantPhoneDB; from orthologs
4. A0A1D6MNC0: listed by PlantPhoneDB; from orthologs
5. A0A317Y5S8: listed by PlantPhoneDB; from orthologs
6. A0A317Y873: listed by PlantPhoneDB; from orthologs
7. A0A3L6DQL6: listed by PlantPhoneDB; from orthologs
8. A0A3L6DVG0: listed by PlantPhoneDB; from orthologs
9. A0A3L6EAA8: listed by PlantPhoneDB; from orthologs
10. A0A3L6EAL0: listed by PlantPhoneDB; from orthologs
11. A0A3L6EKU3: listed by PlantPhoneDB; from orthologs
12. A0A3L6EV15: listed by PlantPhoneDB; from orthologs
13. A0A3L6FBC1: listed by PlantPhoneDB; from orthologs
14. A0A3L6FDA1: listed by PlantPhoneDB; from orthologs
15. A0A3L6FEU8: listed by PlantPhoneDB; from orthologs
16. A0A3L6FTZ2: listed by PlantPhoneDB; from orthologs
17. A0A3L6FZE4: listed by PlantPhoneDB; from orthologs
18. Ann2: listed by PlantPhoneDB; from orthologs
19. B4FCF5: listed by PlantPhoneDB; from orthologs
20. B4FK84: listed by PlantPhoneDB; from orthologs
21. B4FTD1: listed by PlantPhoneDB; from orthologs
22. B4FTF8: listed by PlantPhoneDB; from orthologs
23. B4G1D7: listed by PlantPhoneDB; from orthologs
24. B6SHW9: listed by PlantPhoneDB; from orthologs
25. B6SJU5: listed by PlantPhoneDB; from orthologs
26. B6TS69: listed by PlantPhoneDB; from orthologs
27. B6U7B7: listed by PlantPhoneDB; from orthologs
28. C0P3E0: listed by PlantPhoneDB; from orthologs
29. K7UBK6: listed by PlantPhoneDB; from orthologs
30. LOC100193535: listed by PlantPhoneDB; from orthologs
31. LOC100272368: listed by PlantPhoneDB; from orthologs
32. LOC100273350: listed by PlantPhoneDB; from orthologs
33. LOC100285108: listed by PlantPhoneDB; from orthologs
34. LOC103647533: listed by PlantPhoneDB; from orthologs
35. LOC103652578: listed by PlantPhoneDB; from orthologs
36. Q41752: listed by PlantPhoneDB; from orthologs
37. gst3a: listed by PlantPhoneDB; from orthologs
38. gst3b: listed by PlantPhoneDB; from orthologs
39. polyubiquitin: listed by PlantPhoneDB; from orthologs